Organism: Candidatus Nitrosopumilus koreensis AR1, genome GCF_000299365.1 (Nitrososphaerota); 4 of 9 orthologous groups of one pathway present.

- NadA, Quinolinate synthase (COG0379; EC 2.5.1.72): NKOR_RS10615 (WP_274513109.1, 125 aa), NKOR_RS10620 (WP_274513110.1, 190 aa)
- NadC, Nicotinate-nucleotide pyrophosphorylase (COG0157; EC 2.4.2.19): NKOR_RS06970 (WP_014963655.1, 271 aa)
- NadE, NAD+ synthase (COG0171; EC 6.3.1.5): NKOR_RS05450 (WP_014963365.1, 263 aa)
- NadR, Nicotinamide mononucleotide adenylyltransferase (COG1056; EC 2.7.7.1): NKOR_RS05415 (WP_232202976.1, 171 aa), NKOR_RS09140 (WP_026089912.1, 164 aa)
Not found in this genome: NadB (COG0029), PncB (COG1488), NadD (COG1057), PncC (COG1546), NadR3 (COG3172)

Pathway or system: NAD biosynthesis.
